Tetrahydrofolate biosynthesis in Muribacter muris

Class: Cofactor biosynthesis. Proteins placed by automatic annotation (unreviewed entries).

Sub-pathway: 2-amino-4-hydroxy-6-hydroxymethyl-7,8-dihydropteridine diphosphate from 7,8-dihydroneopterin triphosphate
Step 3 of 4: dihydroneopterin aldolase (EC 4.1.2.25); 7,8-dihydroneopterin epimerase (EC 5.1.99.8). Genes: RO21_07795 (A0A0J5P6R8)
  7,8-dihydroneopterin = 6-hydroxymethyl-7,8-dihydropterin + glycolaldehyde [RHEA:10540]
  7,8-dihydroneopterin = 7,8-dihydromonapterin [RHEA:45328]

Sub-pathway: 7,8-dihydrofolate from 2-amino-4-hydroxy-6-hydroxymethyl-7,8-dihydropteridine diphosphate and 4-aminobenzoate
Step 1 of 2: dihydropteroate synthase (EC 2.5.1.15). Genes: folP (RO21_00505, A0A0J5PAF6)
  (7,8-dihydropterin-6-yl)methyl diphosphate + 4-aminobenzoate = 7,8-dihydropteroate + diphosphate [RHEA:19949]
Step 2 of 2: tetrahydrofolate synthase (EC 6.3.2.17); dihydrofolate synthase (EC 6.3.2.12). Genes: RO21_04385 (A0A0J5S4R3)
  (6S)-5,6,7,8-tetrahydrofolyl-(gamma-L-Glu)(n) + L-glutamate + ATP = (6S)-5,6,7,8-tetrahydrofolyl-(gamma-L-Glu)(n+1) + ADP + phosphate + H(+) [RHEA:10580]
  7,8-dihydropteroate + L-glutamate + ATP = 7,8-dihydrofolate + ADP + phosphate + H(+) [RHEA:23584]
  10-formyltetrahydrofolyl-(gamma-L-Glu)(n) + L-glutamate + ATP = 10-formyltetrahydrofolyl-(gamma-L-Glu)(n+1) + ADP + phosphate + H(+) [RHEA:51904]
  (6R)-5,10-methylenetetrahydrofolyl-(gamma-L-Glu)(n) + L-glutamate + ATP = (6R)-5,10-methylenetetrahydrofolyl-(gamma-L-Glu)(n+1) + ADP + phosphate + H(+) [RHEA:51912]

Sub-pathway: 5,6,7,8-tetrahydrofolate from 7,8-dihydrofolate
Step 1 of 1: dihydrofolate reductase (EC 1.5.1.3). Genes: RO21_02385 (A0A0J5P7F5)
  (6S)-5,6,7,8-tetrahydrofolate + NADP(+) = 7,8-dihydrofolate + NADPH + H(+) [RHEA:15009]

Not placed at a step:
Other members. Genes: RO21_00890 (A0A0J5PA65)
